# Taurine and hypotaurine metabolism - Methylophaga frappieri
KEGG pathway mec00430
Organism: Methylophaga frappieri (Prokaryotes > Bacteria > other Gammaproteobacteria > Methylophaga)
Genes are placed on KEGG's reference pathway by orthology. The organism may not use every step.
Only part of this genome's gene assignments is listed here.
Class: Metabolism > Metabolism of other amino acids

Reactions
Taurine => 5-L-Glutamyl-taurine. (5-L-Glutamyl)-peptide + Taurine <=> Peptide + 5-L-Glutamyl-taurine (R01687, EC 2.3.2.2). Catalysed by gamma-glutamyltranspeptidase / glutathione hydrolase: Q7C_642.
